# Bacterial secretion system - Subtercola endophyticus
KEGG pathway suba03070
Organism: Subtercola endophyticus (Prokaryotes > Bacteria > Actinomycetota > Subtercola)
Projected from a reference pathway through KEGG orthologs, so not all of it need apply to this organism.
Class: Environmental Information Processing > Membrane transport

Gram-negative bacteria secrete a wide range of proteins whose functions include biogenesis of organelles, such as pilli and flagella, nutrient acquisition, virulence, and efflux of drugs and other toxins. Six distinct secretion systems have been shown to mediate protein export through the inner and outer membranes of Gram-negative bacteria. These pathways are highly conserved throughout the Gram-negative bacterial species. In Gram-positive bacteria, secreted proteins are commonly translocated across the single membrane by the Sec pathway or the two-arginine (Tat) pathway.

Genes
  secD (LQ955_05835): protein translocase subunit SecD [K03072]
  secF (LQ955_05840): protein translocase subunit SecF [K03074]
  secE (LQ955_13220): preprotein translocase subunit SecE [K03073]
  secG (LQ955_06205): preprotein translocase subunit SecG [K03075]
  secY (LQ955_00575): preprotein translocase subunit SecY [K03076]
  yidC (LQ955_15305): membrane protein insertase YidC [K03217]
  secA (LQ955_11690): preprotein translocase subunit SecA [K03070; EC 7.4.2.8]
  ftsY (LQ955_09840): signal recognition particle-docking protein FtsY [K03110]
  ffh (LQ955_09830): signal recognition particle protein [K03106; EC 3.6.5.4]
  tatA (LQ955_06465): Sec-independent protein translocase subunit TatA [K03116]
  tatC (LQ955_06470): twin-arginine translocase subunit TatC [K03118]
